Gut microbiome atlas model msp_0569: genome-scale metabolic model of Anaerotruncus sp. CAG:528 (metagenomic species pangenome msp_0569)
An automatically built model of a metagenomic species pangenome from the Human Gut Microbiome Atlas. It has no gene rules.

The model has 1449 reactions, 1465 metabolites and 0 genes. Metabolites by compartment: cytosol 1316, boundary 148, extracellularC 1.
The model file names no subsystems; reactions are grouped by the subsystem or pathway that their identifiers have in BiGG, VMH, KEGG or MetaCyc, so a group may be only a fragment of its pathway.

Subsystems (reactions, genes):
- Reactions with no subsystem: 412, 0
- Transport: 159, 0
- Exchange and demand reactions: 138, 0
- Purine metabolism: 59, 0
- Cysteine and methionine metabolism: 30, 0
- Pyrimidine metabolism: 28, 0
- Porphyrin and chlorophyll metabolism: 21, 0
- Arginine and proline metabolism: 21, 0
- Glycolysis / Gluconeogenesis: 19, 0
- Pentose and glucuronate interconversions: 18, 0
- Galactose metabolism: 17, 0
- Phenylalanine, tyrosine and tryptophan biosynthesis: 17, 0
- Fatty acid biosynthesis: 17, 0
- Aminoacyl-tRNA biosynthesis: 17, 0
- Nicotinate and nicotinamide metabolism: 16, 0
- Terpenoid backbone biosynthesis: 16, 0
- Alanine, aspartate and glutamate metabolism: 15, 0
- One carbon pool by folate: 15, 0
- Amino sugar and nucleotide sugar metabolism: 14, 0
- Starch and sucrose metabolism: 14, 0
- Glycine, serine and threonine metabolism: 13, 0
- Glycerolipid metabolism: 13, 0
- Valine, leucine and isoleucine biosynthesis: 13, 0
- Pantothenate and CoA biosynthesis: 12, 0
- Lysine biosynthesis: 12, 0
- Pentose phosphate pathway: 12, 0
- Fatty Acid Degradation: 11, 0
- Propanoate metabolism: 11, 0
- Folate biosynthesis: 11, 0
- Ubiquinone and other terpenoid-quinone biosynthesis: 11, 0
- Histidine metabolism: 11, 0
- Thiamine metabolism: 10, 0
- Fructose and mannose metabolism: 10, 0
- Pyruvate metabolism: 9, 0
- Glycerophospholipid metabolism: 9, 0
- Peptidoglycan biosynthesis: 9, 0
- Riboflavin metabolism: 8, 0
- Citrate cycle (TCA cycle): 8, 0
- Drug metabolism - other enzymes: 8, 0
- Glyoxylate and dicarboxylate metabolism: 7, 0
- Phenylalanine metabolism: 7, 0
- Methane metabolism: 6, 0
- Tryptophan metabolism: 6, 0
- Valine, leucine and isoleucine degradation: 6, 0
- Inositol phosphate metabolism: 6, 0
- Sphingolipid metabolism: 6, 0
- Vitamin B6 metabolism: 5, 0
- Streptomycin biosynthesis: 5, 0
- Benzoate degradation: 5, 0
- Selenocompound metabolism: 5, 0
- D-Alanine metabolism: 4, 0
- beta-Alanine metabolism: 4, 0
- Primary bile acid biosynthesis: 4, 0
- Biosynthesis of 12-, 14- and 16-membered macrolides: 4, 0
- D-Glutamine and D-glutamate metabolism: 3, 0
- Glutathione metabolism: 3, 0
- Lysine degradation: 3, 0
- Carbon fixation in photosynthetic organisms: 3, 0
- Aminobenzoate degradation: 3, 0
- Steroid hormone biosynthesis: 3, 0
- Butanoate metabolism: 3, 0
- D-Arginine and D-ornithine metabolism: 3, 0
- Steroid biosynthesis: 3, 0
- alpha-Linolenic acid metabolism: 3, 0
- Nitrotoluene degradation: 3, 0
- Nitrogen metabolism: 2, 0
- Taurine and hypotaurine metabolism: 2, 0
- Synthesis and degradation of ketone bodies: 2, 0
- Sulfur metabolism: 2, 0
- Biotin metabolism: 2, 0
- L-idonate degradation: 2, 0
- Retinol metabolism: 2, 0
- Cyanoamino acid metabolism: 2, 0
- Tyrosine metabolism: 2, 0
- Phosphonate and phosphinate metabolism: 2, 0
- Naphthalene degradation: 2, 0
- Arachidonic acid metabolism: 2, 0
- Ether lipid metabolism: 2, 0
- Chloroalkane and chloroalkene degradation: 2, 0
- (aminomethyl)phosphonate degradation: 1, 0
- nylon-6 oligomer degradation: 1, 0
- pyruvate fermentation to acetate and lactate I: 1, 0
- superoxide radicals degradation: 1, 0
- superpathway of chorismate metabolism: 1, 0
- S-methyl-5-thio-alpha-D-ribose 1-phosphate degradation II: 1, 0
- choline-O-sulfate degradation: 1, 0
- Fatty acid elongation: 1, 0
- succinoglycan biosynthesis: 1, 0
- D-arabinose degradation II: 1, 0
- sedoheptulose bisphosphate bypass: 1, 0
- L-lysine biosynthesis I: 1, 0
- Polyketide sugar unit biosynthesis: 1, 0
- glycocholate metabolism (bacteria): 1, 0
- methylglyoxal degradation VI: 1, 0
- superpathway of seleno-compound metabolism: 1, 0
- enterobacterial common antigen biosynthesis: 1, 0
- Lipopolysaccharide biosynthesis: 1, 0
- lactose degradation II: 1, 0
- Phenylpropanoid biosynthesis: 1, 0
- Chlorocyclohexane and chlorobenzene degradation: 1, 0
- Styrene degradation: 1, 0
- acetyl-CoA fermentation to butanoate II: 1, 0
- Butirosin and neomycin biosynthesis: 1, 0
- Biosynthesis of ansamycins: 1, 0
- Bisphenol degradation: 1, 0
- glycine betaine biosynthesis IV (from glycine): 1, 0
- long-chain fatty acid activation: 1, 0
- S-adenosyl-L-methionine cycle I: 1, 0
- Salmonella enterica serotype O:4 O antigen biosynthesis (group B1): 1, 0
- Glycosphingolipid biosynthesis - ganglio series: 1, 0
- Penicillin and cephalosporin biosynthesis: 1, 0
- UREA CYCLE: 1, 0
- vancomycin resistance I: 1, 0
- Ascorbate and aldarate metabolism: 1, 0
- Biosynthesis of unsaturated fatty acids: 1, 0
- superpathway of cytosolic glycolysis (plants), pyruvate dehydrogenase and TCA cycle: 1, 0
- superpathway of branched chain amino acid biosynthesis: 1, 0
- superpathway of phospholipid biosynthesis I (bacteria): 1, 0
- Flavone and flavonol biosynthesis: 1, 0
- sulfide oxidation III (persulfide dioxygenase): 1, 0
- ketogluconate metabolism: 1, 0
- ATP biosynthesis: 1, 0
- L-leucine degradation I: 1, 0

Biomass reaction Biomass_Bacteria: 54.613 H2O + 59.98 ATP + 0.001787 NAD + 4.5e-05 NADH + 0.000335 NADPH + 0.000112 NADP + 0.000168 CoA + 0.01128 NH3 + 0.000223 FAD + 0.000223 Pyridoxal phosphate + 0.000223 S-Adenosyl-L-methionine + 0.000279 Acetyl-CoA + 0.2557 L-Glutamate + 0.000223 Heme + 0.003008 Mn2+ + 0.5953 Glycine + 0.003008 Zn2+ + 0.4991 L-Alanine + 0.2091 GTP + 0.3334 L-Lysine + 0.2342 L-Aspartate + 0.000223 GSH + 0.00376 Sulfate + 0.2874 L-Arginine + 0.1298 CTP + 0.2557 L-Glutamine + 0.2097 L-Serine + 0.000223 TPP + 0.003008 Cu2+ + 0.1493 L-Methionine + 0.1401 UTP + 0.004512 Ca2+ + 0.05523 L-Tryptophan + 0.18 L-Phenylalanine + 0.134 L-Tyrosine + 3.1e-05 Malonyl-CoA + 9.8e-05 Succinyl-CoA + 0.08899 L-Cysteine + 0.000223 Tetrahydrofolate + 0.004512 Cl- + 0.4378 L-Leucine + 0.02481 dATP + 0.03327 Putrescine + 0.0921 L-Histidine + 0.000223 5-10-Methylenetetrahydrofolate + 0.2148 L-Proline + 0.2342 L-Asparagine + 0.003008 Co2+ + 0.4119 L-Valine + 0.2465 L-Threonine + 0.000223 10-Formyltetrahydrofolate + 0.000223 Chorismate + 0.000223 Riboflavin + 0.02561 dGTP + 0.007519 Mg + 0.006744 Spermidine + 0.2823 L-Isoleucine + 0.000223 5-Methyltetrahydrofolate + 0.02561 dCTP + 0.02481 TTP + 0.000223 Siroheme + 5.5e-05 Bactoprenyl diphosphate + 0.006767 Fe2+ + 0.006767 fe3 + 0.001345 two linked disacharide tripeptide murein units (uncrosslinked, middle of chain) + 0.000605 two disacharide linked murein units, tripeptide crosslinked tetrapeptide (A2pm->D-ala) (middle of chain) + 0.005381 two linked disacharide tetrapeptide murein units (uncrosslinked, middle of chain) + 0.005448 two disacharide linked murein units, tetrapeptide corsslinked tetrapeptide (A2pm->D-ala) (middle of chain) + 0.000673 three disacharide linked murein units (tetrapeptide crosslinked tetrapeptide (A2pm->D-ala) & tetrapeptide corsslinked tetrapeptide (A2pm->D-ala)) (middle of chain) => 59.81 ADP + 58.8062 Phosphate + 0.7498 PPi + 59.81 H+ + Biomass